Malonyl-CoA biosynthesis in Belliella buryatensis

Class: Lipid metabolism. Proteins placed by automatic annotation (unreviewed entries).

Sub-pathway: malonyl-CoA from acetyl-CoA
Step 1 of 1: biotin carboxylase (EC 6.3.4.14). Genes: SAMN06295967_10176 (A0A239ADN2)
  N(6)-biotinyl-L-lysyl-[protein] + hydrogencarbonate + ATP = N(6)-carboxybiotinyl-L-lysyl-[protein] + ADP + phosphate + H(+) [RHEA:13501]
Step 1 of 1: acetyl-CoA carboxytransferase (EC 2.1.3.15). Genes: accA (SAMN06295967_10695, A0A239D2N6), accD (SAMN06295967_108171, A0A239E5A0)
  N(6)-carboxybiotinyl-L-lysyl-[protein] + acetyl-CoA = N(6)-biotinyl-L-lysyl-[protein] + malonyl-CoA [RHEA:54728]

Not placed at a step:
Other members. Genes: SAMN06295967_101224 (A0A239AK36)
